Integrated stress response (ISR) signaling pathway - Candidatus Marifrigoribacter sp. Uisw_064
KEGG pathway maui04156
Organism: Candidatus Marifrigoribacter sp. Uisw_064 (Prokaryotes > Bacteria > Bacteroidota > Marifrigoribacter)
Derived from the reference map by orthology, which does not show that the pathway is active here.
Only part of this genome's gene assignments is listed here.
Class: Cellular Processes > Cell growth and death

[Genes]
- groL (ABXT64_07605): chaperonin GroEL [K04077; EC 5.6.1.7]
